A KEGG organism pathway
Organism: Cephus cinctus (wheat stem sawfly) (Eukaryotes > Animals > Insects > Hymenoptera)
Derived from the reference map by orthology, which does not show that the pathway is active here.

## Reaction sequence 1 (genes listed for only part of it)
Step 1: Palmitoyl-CoA => trans-Hexadec-2-enoyl-CoA. Palmitoyl-CoA + FAD <=> trans-Hexadec-2-enoyl-CoA + FADH2 (R01279, EC 1.3.3.6, 1.3.8.7, 1.3.8.9). Catalysed by acyl-CoA oxidase: Acox3 (107271152), ACOX1 (107264120), 107271554; acyl-CoA dehydrogenase: Mcad (107269188); very long chain acyl-CoA dehydrogenase: Acadvl (107274922).
Step 2: trans-Hexadec-2-enoyl-CoA <=> (S)-3-Hydroxyhexadecanoyl-CoA. (S)-3-Hydroxyhexadecanoyl-CoA <=> trans-Hexadec-2-enoyl-CoA + H2O (R04738, EC 4.2.1.17). Catalysed by enoyl-CoA hydratase: Echs1 (107273840); enoyl-CoA hydratase / long-chain 3-hydroxyacyl-CoA dehydrogenase: Mtpalpha (107272281).
Step 3: (S)-3-Hydroxyhexadecanoyl-CoA <=> 3-Oxopalmitoyl-CoA. (S)-3-Hydroxyhexadecanoyl-CoA + NAD+ <=> 3-Oxopalmitoyl-CoA + NADH + H+ (R04737, EC 1.1.1.211). Catalysed by enoyl-CoA hydratase / long-chain 3-hydroxyacyl-CoA dehydrogenase: Mtpalpha.
Step 4: 3-Oxopalmitoyl-CoA <=> Tetradecanoyl-CoA + Acetyl-CoA. Tetradecanoyl-CoA + Acetyl-CoA <=> CoA + 3-Oxopalmitoyl-CoA (R03991, EC 2.3.1.16). Catalysed by acetyl-CoA acyltransferase 2: yip2 (107267890); acetyl-CoA acyltransferase: Mtpbeta (107269349).
Step 5: Tetradecanoyl-CoA => trans-Tetradec-2-enoyl-CoA. Tetradecanoyl-CoA + FAD <=> trans-Tetradec-2-enoyl-CoA + FADH2 (R03990, EC 1.3.3.6, 1.3.8.7, 1.3.8.9). Catalysed by acyl-CoA oxidase: Acox3, ACOX1, 107271554; acyl-CoA dehydrogenase: Mcad; very long chain acyl-CoA dehydrogenase: Acadvl.
Step 6: trans-Tetradec-2-enoyl-CoA <=> (S)-3-Hydroxytetradecanoyl-CoA. (S)-3-Hydroxytetradecanoyl-CoA <=> trans-Tetradec-2-enoyl-CoA + H2O (R04740, EC 4.2.1.17). Catalysed by enoyl-CoA hydratase: Echs1; enoyl-CoA hydratase / long-chain 3-hydroxyacyl-CoA dehydrogenase: Mtpalpha.
Step 7: (S)-3-Hydroxytetradecanoyl-CoA <=> 3-Oxotetradecanoyl-CoA. (S)-3-Hydroxytetradecanoyl-CoA + NAD+ <=> 3-Oxotetradecanoyl-CoA + NADH (R04739, EC 1.1.1.211). Catalysed by enoyl-CoA hydratase / long-chain 3-hydroxyacyl-CoA dehydrogenase: Mtpalpha.
Step 8: 3-Oxotetradecanoyl-CoA <=> Lauroyl-CoA + Acetyl-CoA. Lauroyl-CoA + Acetyl-CoA <=> CoA + 3-Oxotetradecanoyl-CoA (R03858, EC 2.3.1.16). Catalysed by acetyl-CoA acyltransferase 2: yip2; acetyl-CoA acyltransferase: Mtpbeta.
Step 9: Lauroyl-CoA => 2-trans-Dodecenoyl-CoA. Lauroyl-CoA + FAD <=> 2-trans-Dodecenoyl-CoA + FADH2 (R03857, EC 1.3.3.6, 1.3.8.7). Catalysed by acyl-CoA oxidase: Acox3, ACOX1, 107271554; acyl-CoA dehydrogenase: Mcad.
Step 10: 2-trans-Dodecenoyl-CoA <=> (S)-3-Hydroxydodecanoyl-CoA. (S)-3-Hydroxydodecanoyl-CoA <=> 2-trans-Dodecenoyl-CoA + H2O (R04170, EC 4.2.1.17). Catalysed by enoyl-CoA hydratase: Echs1; enoyl-CoA hydratase / long-chain 3-hydroxyacyl-CoA dehydrogenase: Mtpalpha.
Step 11: (S)-3-Hydroxydodecanoyl-CoA <=> 3-Oxododecanoyl-CoA. (S)-3-Hydroxydodecanoyl-CoA + NAD+ <=> 3-Oxododecanoyl-CoA + NADH + H+ (R04741, EC 1.1.1.211). Catalysed by enoyl-CoA hydratase / long-chain 3-hydroxyacyl-CoA dehydrogenase: Mtpalpha.
Step 12: 3-Oxododecanoyl-CoA <=> Decanoyl-CoA + Acetyl-CoA. Decanoyl-CoA + Acetyl-CoA <=> CoA + 3-Oxododecanoyl-CoA (R04742, EC 2.3.1.16). Catalysed by acetyl-CoA acyltransferase 2: yip2; acetyl-CoA acyltransferase: Mtpbeta.
Step 13: Decanoyl-CoA => trans-Dec-2-enoyl-CoA. Decanoyl-CoA + FAD <=> trans-Dec-2-enoyl-CoA + FADH2 (R04754, EC 1.3.3.6, 1.3.8.7). Catalysed by acyl-CoA oxidase: Acox3, ACOX1, 107271554; acyl-CoA dehydrogenase: Mcad.
Step 14: trans-Dec-2-enoyl-CoA <=> (S)-Hydroxydecanoyl-CoA. (S)-Hydroxydecanoyl-CoA <=> trans-Dec-2-enoyl-CoA + H2O (R04744, EC 4.2.1.17). Catalysed by enoyl-CoA hydratase: Echs1; enoyl-CoA hydratase / long-chain 3-hydroxyacyl-CoA dehydrogenase: Mtpalpha.
Step 15: (S)-Hydroxydecanoyl-CoA <=> 3-Oxodecanoyl-CoA. (S)-Hydroxydecanoyl-CoA + NAD+ <=> 3-Oxodecanoyl-CoA + NADH + H+ (R04743, EC 1.1.1.211). Catalysed by enoyl-CoA hydratase / long-chain 3-hydroxyacyl-CoA dehydrogenase: Mtpalpha.
Step 16: 3-Oxodecanoyl-CoA <=> Octanoyl-CoA + Acetyl-CoA. Octanoyl-CoA + Acetyl-CoA <=> CoA + 3-Oxodecanoyl-CoA (R03778, EC 2.3.1.16). Catalysed by acetyl-CoA acyltransferase 2: yip2; acetyl-CoA acyltransferase: Mtpbeta.
Step 17: Octanoyl-CoA => trans-Oct-2-enoyl-CoA. Octanoyl-CoA + FAD <=> trans-Oct-2-enoyl-CoA + FADH2 (R03777, EC 1.3.3.6, 1.3.8.7). Catalysed by acyl-CoA oxidase: Acox3, ACOX1, 107271554; acyl-CoA dehydrogenase: Mcad.
Step 18: trans-Oct-2-enoyl-CoA <=> (S)-3-Hydroxyoctanoyl-CoA. (S)-3-Hydroxyoctanoyl-CoA <=> trans-Oct-2-enoyl-CoA + H2O (R04746, EC 4.2.1.17). Catalysed by enoyl-CoA hydratase: Echs1; enoyl-CoA hydratase / long-chain 3-hydroxyacyl-CoA dehydrogenase: Mtpalpha.
Step 19: (S)-3-Hydroxyoctanoyl-CoA <=> 3-Oxooctanoyl-CoA. (S)-3-Hydroxyoctanoyl-CoA + NAD+ <=> 3-Oxooctanoyl-CoA + NADH + H+ (R04745, EC 1.1.1.211). Catalysed by enoyl-CoA hydratase / long-chain 3-hydroxyacyl-CoA dehydrogenase: Mtpalpha.
Step 20: 3-Oxooctanoyl-CoA <=> Hexanoyl-CoA + Acetyl-CoA. Hexanoyl-CoA + Acetyl-CoA <=> CoA + 3-Oxooctanoyl-CoA (R04747, EC 2.3.1.16). Catalysed by acetyl-CoA acyltransferase 2: yip2; acetyl-CoA acyltransferase: Mtpbeta.
Step 21: Hexanoyl-CoA => trans-Hex-2-enoyl-CoA. Hexanoyl-CoA + FAD <=> trans-Hex-2-enoyl-CoA + FADH2 (R04751, EC 1.3.3.6, 1.3.8.1, 1.3.8.5, 1.3.8.7). Catalysed by acyl-CoA oxidase: Acox3, ACOX1, 107271554; butyryl-CoA dehydrogenase: Arc42 (107266651); acyl-CoA dehydrogenase: Mcad; short-chain 2-methylacyl-CoA dehydrogenase: 107266330.
Step 22: trans-Hex-2-enoyl-CoA <=> (S)-Hydroxyhexanoyl-CoA. (S)-Hydroxyhexanoyl-CoA <=> trans-Hex-2-enoyl-CoA + H2O (R04749, EC 4.2.1.17). Catalysed by enoyl-CoA hydratase: Echs1; enoyl-CoA hydratase / long-chain 3-hydroxyacyl-CoA dehydrogenase: Mtpalpha.
Step 23: (S)-Hydroxyhexanoyl-CoA <=> 3-Oxohexanoyl-CoA. (S)-Hydroxyhexanoyl-CoA + NAD+ <=> 3-Oxohexanoyl-CoA + NADH + H+ (R04748, EC 1.1.1.211). Catalysed by enoyl-CoA hydratase / long-chain 3-hydroxyacyl-CoA dehydrogenase: Mtpalpha.
Step 24: 3-Oxohexanoyl-CoA <=> Butanoyl-CoA + Acetyl-CoA. Acetyl-CoA + Butanoyl-CoA <=> CoA + 3-Oxohexanoyl-CoA (R01177, EC 2.3.1.16, 2.3.1.9). Catalysed by acetyl-CoA C-acetyltransferase: Acat2 (107275205), Acat1 (107269948); acetyl-CoA acyltransferase 2: yip2; acetyl-CoA acyltransferase: Mtpbeta.
Step 25: Butanoyl-CoA => Crotonoyl-CoA. Butanoyl-CoA + FAD <=> FADH2 + Crotonoyl-CoA (R01175, EC 1.3.3.6, 1.3.8.1, 1.3.8.7). Catalysed by acyl-CoA oxidase: Acox3, ACOX1, 107271554; butyryl-CoA dehydrogenase: Arc42; acyl-CoA dehydrogenase: Mcad; short-chain 2-methylacyl-CoA dehydrogenase: 107266330.
Step 26: Crotonoyl-CoA <=> (S)-3-Hydroxybutanoyl-CoA. (S)-3-Hydroxybutanoyl-CoA <=> Crotonoyl-CoA + H2O (R03026, EC 4.2.1.17). Catalysed by enoyl-CoA hydratase: Echs1; enoyl-CoA hydratase / long-chain 3-hydroxyacyl-CoA dehydrogenase: Mtpalpha.
Step 27: (S)-3-Hydroxybutanoyl-CoA <=> Acetoacetyl-CoA. Reaction R01975. No gene is listed for this step.
Step 28: Acetoacetyl-CoA <=> Acetyl-CoA. 2 Acetyl-CoA <=> CoA + Acetoacetyl-CoA (R00238, EC 2.3.1.16, 2.3.1.9). Catalysed by acetyl-CoA C-acetyltransferase: Acat2, Acat1; acetyl-CoA acyltransferase 2: yip2; acetyl-CoA acyltransferase: Mtpbeta.

## Further reactions
- Hexadecanoic acid <=> Palmitoyl-CoA. ATP + Hexadecanoic acid + CoA <=> AMP + Palmitoyl-CoA + Diphosphate (R01280, EC 6.2.1.3). Catalysed by long-chain-fatty-acid---CoA ligase: Acsl (107264400), 107265990; long-chain-fatty-acid---CoA ligase: bgm (107269130).
- L-Palmitoylcarnitine => Palmitoyl-CoA. Palmitoyl-CoA + L-Carnitine <=> CoA + L-Palmitoylcarnitine (R01923, EC 2.3.1.21). Catalysed by carnitine O-palmitoyltransferase 1, liver isoform: whd (107263351); carnitine O-palmitoyltransferase 2: CPT2 (107263251).
- Glutaryl-CoA => Crotonoyl-CoA. Glutaryl-CoA + FAD <=> FADH2 + Crotonoyl-CoA + CO2 (R02487, EC 1.3.8.6). Catalysed by glutaryl-CoA dehydrogenase: 107269550.
- cis,cis-3,6-Dodecadienoyl-CoA <=> trans,cis-Lauro-2,6-dienoyl-CoA (R04756, EC 5.3.3.8). Catalysed by Delta3-Delta2-enoyl-CoA isomerase: 107264612; Delta3-Delta2-enoyl-CoA isomerase: 107274836.
- Primary alcohol <=> Aldehyde. Primary alcohol + NAD+ <=> Aldehyde + NADH + H+ (R00623, EC 1.1.1.1). Catalysed by S-(hydroxymethyl)glutathione dehydrogenase / alcohol dehydrogenase: Fdh (107265063).
- Aldehyde <=> Fatty acid. Aldehyde + NAD+ + H2O <=> Fatty acid + NADH + H+ (R00631, EC 1.2.1.3). Catalysed by aldehyde dehydrogenase (NAD+): 107270206, Aldh (107270711); aldehyde dehydrogenase family 7 member A1: Aldh7A1 (107268765).

Name of this pathway: Fatty acid degradation - Cephus cinctus (wheat stem sawfly)
KEGG pathway ccin00071
Class: Metabolism > Lipid metabolism

## Modules complete in this genome
- beta-Oxidation, acyl-CoA synthesis (M00086)
- beta-Oxidation (M00087)
